Organism: Emcibacter nanhaiensis. Proteins placed by automatic annotation (unreviewed entries).

Sub-pathway: pyridoxal 5'-phosphate from pyridoxine 5'-phosphate
Step 1 of 1: pyridoxal 5'-phosphate synthase (EC 1.4.3.5). Genes: pdxH (FIV46_15385, A0A501PAV7)
  pyridoxine 5'-phosphate + O2 = pyridoxal 5'-phosphate + H2O2 [RHEA:15149]
  pyridoxamine 5'-phosphate + O2 + H2O = pyridoxal 5'-phosphate + H2O2 + NH4(+) [RHEA:15817]

Pathway: pyridoxal 5'-phosphate salvage (cofactor metabolism) in Emcibacter nanhaiensis.
